EMBL GEMs Haemophilus ducreyi 35000HP: Inorganic Ion Transport and Metabolism
Organism: Haemophilus ducreyi 35000HP
26 reactions and 18 genes.
The model file names no subsystems; reactions are grouped by the subsystem or pathway that their identifiers have in BiGG, VMH, KEGG or MetaCyc, so a group may be only a fragment of its pathway.

1. Calcium / sodium antiporter (1:1)
   Calcium [cytosol] + Sodium [periplasm] <-> Sodium [cytosol] + Calcium [periplasm]
   Genes: WP_010944759.1

2. Chloride transport out via proton antiport (2:1) (periplasm)
   H+ [cytosol] + 2 Chloride [periplasm] -> 2 Chloride [cytosol] + H+ [periplasm]

3. Cuprous Oxidase (Cu+1), EC 1.16.3
   4 Cu+ + 4 H+ + O2 -> 4 Cu2+ + 2 H2O  (periplasm)
   Genes: WP_010944119.1

4. Copper transport in via permease (no H+)
   Cu2+ [periplasm] -> Cu2+ [cytosol]

5. Mercury (Hg+2) transport out via proton antiport (periplasm)
   Hg2+ [cytosol] + H+ [periplasm] -> H+ [cytosol] + Hg2+ [periplasm]
   Genes: WP_010945334.1

6. Magnesium (+2) transport in via diffusion
   Magnesium [periplasm] -> Magnesium [cytosol]
   Genes: WP_010944687.1

7. Manganese (Mn+2) transport out via proton antiport (periplasm)
   Mn2+ [cytosol] + H+ [periplasm] -> H+ [cytosol] + Mn2+ [periplasm]
   Genes: WP_010945334.1

8. Molybdate transport via ABC system (periplasm), EC 3.6.3.29
   ATP [cytosol] + H2O [cytosol] + Molybdate [periplasm] -> ADP [cytosol] + H+ [cytosol] + Molybdate [cytosol] + Phosphate [cytosol]
   Genes: WP_010945601.1 and WP_010945604.1 and WP_041603727.1

9. Sodium proton antiporter (H:NA is 1.5) (periplasm)
   2 Sodium [cytosol] + 3 H+ [periplasm] -> 3 H+ [cytosol] + 2 Sodium [periplasm]
   Genes: WP_010945513.1

10. Sodium proton antiporter (H:NA is 2) (periplasm)
   Sodium [cytosol] + 2 H+ [periplasm] -> 2 H+ [cytosol] + Sodium [periplasm]
   Genes: WP_010944709.1

11. Ammonia reversible transport (periplasm)
   Ammonium [periplasm] <-> Ammonium [cytosol]
   Genes: none (spontaneous)

12. O2 transport via diffusion (periplasm)
   O2 [periplasm] <-> O2 [cytosol]
   Genes: none (spontaneous)

13. Sulfate transport via ABC system (periplasm), EC 3.6.3.25
   ATP [cytosol] + H2O [cytosol] + Sulfate [periplasm] -> ADP [cytosol] + H+ [cytosol] + Phosphate [cytosol] + Sulfate [cytosol]
   Genes: WP_010945601.1 and WP_010945604.1 and WP_041603727.1

14. Cadmium (Cd+2) transport out via proton antiport (periplasm)
   Cadmium [cytosol] + H+ [periplasm] -> H+ [cytosol] + Cadmium [periplasm]
   Genes: WP_010945334.1

15. Cadmium (+2) transport in via permease (no H+)
   Cadmium [periplasm] -> Cadmium [cytosol]

16. Cobalt (Co+2) transport out via proton antiport (periplasm)
   Co2+ [cytosol] + H+ [periplasm] -> H+ [cytosol] + Co2+ [periplasm]
   Genes: WP_010945334.1

17. Cobalt transport in via permease (no H+)
   Co2+ [periplasm] -> Co2+ [cytosol]
   Genes: WP_010944687.1

18. Iron (II) transport via ABC system (periplasm)
   ATP [cytosol] + H2O [cytosol] + Fe2+ [periplasm] -> ADP [cytosol] + Fe2+ [cytosol] + H+ [cytosol] + Phosphate [cytosol]
   Genes: WP_010945415.1

19. Iron (Fe+2) transport out via proton antiport (periplasm)
   Fe2+ [cytosol] + H+ [periplasm] -> H+ [cytosol] + Fe2+ [periplasm]
   Genes: WP_010945334.1

20. Ferroxidase, EC 1.16.3.1
   4 Fe2+ + 4 H+ + O2 -> 4 Fe3+ + 2 H2O  (periplasm)
   Genes: WP_010944119.1

21. Potassium transport in via proton symport (periplasm)
   H+ [periplasm] + Potassium [periplasm] -> H+ [cytosol] + Potassium [cytosol]
   Genes: WP_010945728.1 or (WP_010945120.1 and WP_010945728.1) or (WP_010945728.1 and WP_010945755.1) or (WP_010945120.1 and WP_010945728.1 and WP_010945755.1)

22. Potassium transport out via proton antiport (periplasm)
   Potassium [cytosol] + H+ [periplasm] -> H+ [cytosol] + Potassium [periplasm]
   Genes: WP_010944597.1

23. Nickle (Ni+2) transport out via proton antiport (periplasm)
   Nickel [cytosol] + H+ [periplasm] -> H+ [cytosol] + Nickel [periplasm]
   Genes: WP_010945334.1

24. Nickel (+2) transport in via permease (no H+)
   Nickel [periplasm] -> Nickel [cytosol]
   Genes: WP_010944687.1

25. Zinc (Zn+2) transport out via proton antiport (periplasm)
   Zinc [cytosol] + H+ [periplasm] -> H+ [cytosol] + Zinc [periplasm]
   Genes: WP_010945334.1

26. Zinc (Zn+2) transport via ABC system (periplasm), EC 3.6.3.5
   ATP [cytosol] + H2O [cytosol] + Zinc [periplasm] -> ADP [cytosol] + H+ [cytosol] + Phosphate [cytosol] + Zinc [cytosol]
   Genes: (WP_010944245.1 and WP_010945167.1 and WP_010945205.1) or (WP_010944245.1 and WP_010945167.1 and WP_010945551.1)

Genes: WP_010944759.1, WP_010945334.1, WP_010944687.1, WP_010944119.1, WP_010945415.1, WP_010945728.1, WP_010945120.1, WP_010945755.1, WP_010944597.1, WP_010945601.1, WP_010945604.1, WP_041603727.1, WP_010945513.1, WP_010944709.1, WP_010944245.1, WP_010945167.1, WP_010945205.1, WP_010945551.1